# Inositol phosphate metabolism - Thiothrix litoralis
KEGG pathway tlo00562
Organism: Thiothrix litoralis (Prokaryotes > Bacteria > other Gammaproteobacteria > Thiothrix)
The steps and any description are KEGG's general ones. This genome's genes are matched to them by orthology.
Only part of this genome's gene assignments is listed here.
Class: Metabolism > Carbohydrate metabolism

[Reactions]
* 1D-myo-Inositol 3-phosphate => myo-Inositol. 1D-myo-Inositol 3-phosphate + H2O <=> myo-Inositol + Orthophosphate (R01187, EC 3.1.3.25). Catalysed by myo-inositol-1(or 4)-monophosphatase: J9253_01005, J9253_06510.
* Inositol 1-phosphate => myo-Inositol. Inositol 1-phosphate + H2O <=> myo-Inositol + Orthophosphate (R01185, EC 3.1.3.25). Catalysed by myo-inositol-1(or 4)-monophosphatase: J9253_01005, J9253_06510.
* Glycerone phosphate => D-Glyceraldehyde 3-phosphate. D-Glyceraldehyde 3-phosphate <=> Glycerone phosphate (R01015, EC 5.3.1.1). Catalysed by triosephosphate isomerase (TIM): J9253_11225.
* myo-Inositol 4-phosphate => myo-Inositol. myo-Inositol 4-phosphate + H2O <=> myo-Inositol + Orthophosphate (R01186, EC 3.1.3.25). Catalysed by myo-inositol-1(or 4)-monophosphatase: J9253_01005, J9253_06510.
